Ommochrome biosynthesis in Aphis glycines

Class: Pigment biosynthesis. Proteins placed by automatic annotation (unreviewed entries).

Member: tryptophan 2,3-dioxygenase (EC 1.13.11.11). Genes: AGLY_005248 (A0A6G0TXH7)
  L-tryptophan + O2 = N-formyl-L-kynurenine [RHEA:24536]
